Protein biosynthesis > ribosome biogenesis > large ribosomal subunit (LSU) > LSU proteome > component RPL31
Davidia involucrata, MapMan bin assignment (PLAZA 5.0)

Identifier: 17.1.2.1.32
Parent bin: Protein biosynthesis > ribosome biogenesis > large ribosomal subunit (LSU) > LSU proteome

Genes assigned to this bin (2):
- Dinv08042
- Dinv36289
